Organism: Alkalihalophilus pseudofirmus OF4, genome GCF_000005825.2 (Bacilli); 7 of 8 orthologous groups of one pathway present.

- MET3, Sulfate adenylyltransferase small subunit (COG2046; EC 2.7.7.4): BPOF4_RS06490 (WP_012958287.1, 381 aa)
  sulfate + ATP + H(+) = adenosine 5'-phosphosulfate + diphosphate
- CysC, Adenylylsulfate kinase (COG0529; EC 2.7.1.25): BPOF4_RS06500 (WP_012958289.1, 201 aa)
  adenosine 5'-phosphosulfate + ATP = 3'-phosphoadenylyl sulfate + ADP + H(+)
- CysH, Phosphoadenylyl sulfate (PAPS) reductase (COG0175; EC 1.8.4.8): BPOF4_RS06485 (WP_012958286.1, 242 aa), BPOF4_RS19980 (WP_012961066.1, 590 aa)
  [thioredoxin]-disulfide + sulfite + adenosine 3',5'-bisphosphate + 2 H(+) = [thioredoxin]-dithiol + 3'-phosphoadenylyl sulfate
- CysJ, Sulfite reductase alpha subunit (flavoprotein) (COG0369; EC 1.8.1.2): BPOF4_RS08875 (WP_012958791.1, 606 aa)
  hydrogen sulfide + 3 NADP(+) + 3 H2O = sulfite + 3 NADPH + 4 H(+)
- CysI, Sulfite reductase beta subunit (hemoprotein) (COG0155; EC 1.8.1.2): BPOF4_RS08870 (WP_012958790.1, 572 aa)
  hydrogen sulfide + 3 NADP(+) + 3 H2O = sulfite + 3 NADPH + 4 H(+)
- CysE, Serine acetyltransferase (COG1045; EC 2.3.1.30): BPOF4_RS00530 (WP_012957115.1, 216 aa)
  L-serine + acetyl-CoA = O-acetyl-L-serine + CoA
- CysK, Cysteine synthase (COG0031; EC 2.5.1.47): BPOF4_RS00415 (WP_012957095.1, 307 aa), BPOF4_RS15520 (WP_012960146.1, 312 aa), BPOF4_RS19385 (WP_003321459.1, 314 aa)
  O-acetyl-L-serine + hydrogen sulfide = L-cysteine + acetate
Not found in this genome: CysN (COG2895)

Pathway or system: Cysteine biosynthesis.
